One subsystem of Lachancea_thermotolerans (Yeast-Species-GEMs, models), a genome-scale metabolic model of Lachancea thermotolerans: 4 reactions and 2 genes.

1. acetyl-CoA C-acetyltransferase, EC 2.3.1.9
   2 acetyl-CoA <-> acetoacetyl-CoA + CoA  (cytoplasm)
   Genes: ERG10 [C5DIB4_LACTC]

2. hydroxymethylglutaryl CoA synthase, EC 2.3.3.10
   acetoacetyl-CoA + acetyl-CoA + H2O -> 3-hydroxy-3-methylglutaryl-CoA + CoA + H+  (cytoplasm)
   Genes: ERG13 [C5DIY6_LACTC]

3. acetyl-CoA C-acetyltransferase, EC 2.3.1.9
   2 acetyl-CoA <-> acetoacetyl-CoA + CoA  (mitochondrion)
   Genes: ERG10 [C5DIB4_LACTC]

4. hydroxymethylglutaryl CoA synthase, EC 2.3.3.10
   acetoacetyl-CoA + acetyl-CoA + H2O -> 3-hydroxy-3-methylglutaryl-CoA + CoA + H+  (mitochondrion)
   Genes: ERG13 [C5DIY6_LACTC]

Genes: ERG10, ERG13

Subsystem: Synthesis and degradation of ketone bodies